Short Stature and Microcephaly with Genital Anomalies
Mus musculus, Rat Genome Database disease ontology annotations

Identifier: DOID:9004567
Synonyms: CENPT-RELATED CONDITION; SSMGA
Parent terms: is a microcephaly; is a Urogenital Abnormalities; is a Dwarfism
Evidence codes: ISO sequence orthology

Genes annotated directly (1):
- Cenpt (centromere protein T): ISO from OMIM; ISO from ClinVar PMID:25741868
